AGORA2 Collinsella aerofaciens ERR2230140: Alanine and aspartate metabolism
Organism: Collinsella aerofaciens ERR2230140
6 reactions and 10 genes.

reaction | equation | compartment | EC | gene rule | PMID
ALAR: Alanine Racemase | L-alanine <-> D-alanine | cytosol | 5.1.1.1 | ERR2230140.contigs.RAST.CDS.102 | -
ALAALA: D-alanine--D-alanine ligase (EC 6.3.2.4) | 2 D-alanine + ATP -> ADP + D-Alanyl-D-alanine + proton + hydrogenphosphate | cytosol | 6.3.2.4 | - | -
ARGSS: Argininosuccinate Synthase | L-aspartate + ATP + L-citrulline -> AMP + N(omega)-(L-Arginino)succinate + proton + Diphosphate | cytosol | 6.3.4.5 | ERR2230140.contigs.RAST.CDS.1684 | -
ARGSL: Argininosuccinate Lyase | N(omega)-(L-Arginino)succinate <-> L-arginine + Fumarate | cytosol | 4.3.2.1 | ERR2230140.contigs.RAST.CDS.1686 | -
ASNS1: Asparagine Synthase (Glutamine-Hydrolysing) | L-aspartate + ATP + L-glutamine + Water -> AMP + L-asparagine + L-glutamate + proton + Diphosphate | cytosol | 6.3.5.4 | ERR2230140.contigs.RAST.CDS.577 | -
ASPTA: Aspartate Transaminase | 2-Oxoglutarate + L-aspartate <-> L-glutamate + Oxaloacetate | cytosol | 2.6.1.1 | ERR2230140.contigs.RAST.CDS.862 or ERR2230140.contigs.RAST.CDS.287 or ERR2230140.contigs.RAST.CDS.1618 or ERR2230140.contigs.RAST.CDS.52 or ERR2230140.contigs.RAST.CDS.1132 or ERR2230140.contigs.RAST.CDS.1770 | -